Organism: [Actinomadura] parvosata subsp. kistnae. Proteins placed by automatic annotation (unreviewed entries).

Sub-pathway: IMP from hypoxanthine
Step 1 of 1: hypoxanthine phosphoribosyltransferase (EC 2.4.2.8). Genes: BKM31_47005 (A0A1V0ACQ0)
  GMP + diphosphate = guanine + 5-phospho-alpha-D-ribose 1-diphosphate [RHEA:25424]
  IMP + diphosphate = hypoxanthine + 5-phospho-alpha-D-ribose 1-diphosphate [RHEA:17973]

Pathway: IMP biosynthesis via salvage pathway (purine metabolism) in [Actinomadura] parvosata subsp. kistnae.
